Organism: Coffea canephora
Source: MapMan bin assignment (PLAZA 5.0)

NADPH-oxidase (5):
Cc01_g11980 Cc02_g33130 Cc08_g15360 Cc06_g12630 Cc04_g05580

Xanthine dehydrogenase (2):
Cc07_g19600, Cc07_g19610

MapMan bin: Redox homeostasis > controlled reactive oxygen generation
Identifier: 10.1
Parent bin: Redox homeostasis
Child terms with annotated genes: Redox homeostasis > controlled reactive oxygen generation > NADPH-oxidase (Rboh) (5); Redox homeostasis > controlled reactive oxygen generation > xanthine dehydrogenase (2)
